Pathway: Dopaminergic synapse - Microtus oregoni (creeping vole)
KEGG pathway morg04728
Organism: Microtus oregoni (creeping vole) (Eukaryotes > Animals > Mammals > Rodents)
Projected from a reference pathway through KEGG orthologs, so not all of it need apply to this organism.
Class: Organismal Systems > Nervous system

Dopamine (DA) is an important and prototypical slow neurotransmitter in the mammalian brain, where it controls a variety of functions including locomotor activity, motivation and reward, learning and memory, and endocrine regulation. Once released from presynaptic axonal terminals, DA interacts with at least five receptor subtypes in the central nervous system (CNS), which have been divided into two groups: the D1-like receptors (D1Rs), comprising D1 and D5 receptors, both positively coupled to adenylyl cyclase and cAMP production, and the D2-like receptors (D2Rs), comprising D2, D3, and D4 receptors, whose activation results in inhibition of adenylyl cyclase and suppression of cAMP production. In addition, D1Rs and D2Rs modulate intracellular Ca2+ levels and a number of Ca2+ -dependent intracellular signaling processes. Through diverse cAMP- and Ca2+-dependent and - independent mechanisms, DA influences neuronal activity, synaptic plasticity, and behavior. Presynaptically localized D2Rs regulate synthesis and release of DA as the main autoreceptor of the dopaminergic system.

Interactions and regulation (reference wiring, genes placed by orthology):
Dopamine activates Drd2, Drd1/121444491 [DRD1], Drd5 and Drd3/Drd4.
Drd2 indirectly inhibits Th.
Drd5 activates Gnaq and Gnas/Gnal/121440831 [GNAS].
Gnas/Gnal/121440831 [GNAS] activates Adcy5.
Adcy5 activates 3',5'-Cyclic AMP.
3',5'-Cyclic AMP activates Prkaca/Prkacb.
Prkaca/Prkacb activates Creb1 group (Creb1, Atf4, Creb3l2, Creb3, Creb3l3, Creb3l4, Creb3l1, Creb5, Atf6b, 121439096 [ATF2], 121439299 [ATF2]), 121456970 [PPP1R1B]/121442323 [PPP1R1B], Cacna1c/Cacna1d, Grin2a/Grin2b and Gria1 group (Gria1, Gria2, Gria3, Gria4) by phosphorylation.
Prkaca/Prkacb indirectly activates Mapk12 group (Mapk12, Mapk11, Mapk14, Mapk13, Mapk8, Mapk9, Mapk10).
Prkaca/Prkacb inhibits Scn1a by phosphorylation.
Mapk12 group activates Fos.
121456970 [PPP1R1B]/121442323 [PPP1R1B] inhibits Ppp1ca/Ppp1cc/Ppp1cb.
Ppp1ca/Ppp1cc/Ppp1cb inhibits Cacna1c/Cacna1d, Grin2a/Grin2b and Gria1 group by dephosphorylation.
Gnaq activates Plcb4 group (Plcb4, Plcb3, Plcb2, Plcb1).
Plcb4 group activates D-myo-Inositol 1,4,5-trisphosphate and Diacylglycerol.
D-myo-Inositol 1,4,5-trisphosphate activates Itpr1/Itpr2/Itpr3.
Diacylglycerol activates Prkca/Prkcb/Prkcg.
Prkca/Prkcb/Prkcg activates Fos.
Drd1/121444491 [DRD1] activates Gnaq and Gnas/Gnal/121440831 [GNAS].
Drd1/121444491 [DRD1] binds Caly.
Drd2 activates Slc6a3.
Drd2 activates Gnai2 group (Gnai2, Gnai3, Gnao1, Gnb2, Gnb3, Gnb4, Gnb5, Gng2, Gng3, Gng4, Gng5, Gng7, Gng8, Gng10, Gng11, Gng14, Gng12, Gng13, Gngt1, Gngt2, 121458947 [GNAI], 121437910 [GNAI], 121434752 [GNAI], 121448045 [GNB1], 121441334 [GNB1], 121443529 [GNB1], 121432656 [GNG4], 121452966 [GNG5], 121447476 [GNG11], 121462469 [GNG13]) and the complex of Arrb2/121455237 [ARRB]/121458738 [ARRB] + Ppp2cb group (Ppp2cb, Ppp2ca, Ppp2r1b, Ppp2r1a, Ppp2r2a, Ppp2r2d, Ppp2r2c, Ppp2r3b, Ppp2r3a, Ppp2r3c, Ppp2r5b, Ppp2r5e, Ppp2r5d, Ppp2r5c, Ppp2r5a, 121458392 [PPP2R2], 121453633 [PPP2R2], 121442259 [PPP2R2]).
Gnai2 group activates Kcnj3 group (Kcnj3, Kcnj6, Kcnj9, Kcnj5) and Plcb4 group.
Gnai2 group inhibits Cacna1a/Cacna1b, Scn1a and Adcy5.
Drd3/Drd4 activates Gnai2 group.
Calcium cation activates Calml4 group (Calml4, Calml5, Calm2, Calm1, Calm3, 121462368 [CALM], 121432747 [CALM]), Prkca/Prkcb/Prkcg and Creb1 group.
Calml4 group activates Ppp3cc/Ppp3ca/Ppp3cb and Camk2b group (Camk2b, Camk2g, Camk2a, Camk2d, 121445229 [CAMK2]).
Ppp3cc/Ppp3ca/Ppp3cb inhibits 121456970 [PPP1R1B]/121442323 [PPP1R1B] and Cacna1c/Cacna1d by dephosphorylation.
Ppp2cb group inhibits Akt1/Akt2/Akt3 by dephosphorylation.
Akt1/Akt2/Akt3 inhibits Gsk3a/Gsk3b by phosphorylation.
Gsk3a/Gsk3b indirectly inhibits Grin2a/Grin2b and the complex of Kif5a/Kif5c/Kif5b + Gria1 group.
Gsk3a/Gsk3b indirectly activates the complex of Clock + Bmal1.

Genes:
Th (121457807): tyrosine 3-monooxygenase [K00501; EC 1.14.16.2]
Ddc (121459409): aromatic-L-amino-acid decarboxylase [K01593; EC 4.1.1.28, 4.1.1.105]
Slc18a2 (121454285): synaptic vesicular amine transporter [K08155]
Slc18a1 (121462875): chromaffin granule amine transporter [K08155]
Drd1 (121453616): D(1A) dopamine receptor [K04144]
121444491: D(1A) dopamine receptor [K04144]
Drd5 (121436529): D(1B) dopamine receptor [K05840]
Caly (121457761): neuron-specific vesicular protein calcyon isoform X1 [K15493]
Gnaq (121454687): guanine nucleotide-binding protein G(q) subunit alpha [K04634]
Plcb4 (121460541): 1-phosphatidylinositol 4,5-bisphosphate phosphodiesterase beta-4 isoform X1 [K05858; EC 3.1.4.11]
Plcb3 (121454560): 1-phosphatidylinositol 4,5-bisphosphate phosphodiesterase beta-3 [K05858; EC 3.1.4.11]
Plcb2 (121465646): 1-phosphatidylinositol 4,5-bisphosphate phosphodiesterase beta-2 isoform X1 [K05858; EC 3.1.4.11]
Plcb1 (121460033): 1-phosphatidylinositol 4,5-bisphosphate phosphodiesterase beta-1 isoform X1 [K05858; EC 3.1.4.11]
Itpr1 (121440758): inositol 1,4,5-trisphosphate receptor type 1 isoform X1 [K04958]
Itpr2 (121433763): inositol 1,4,5-trisphosphate receptor type 2 [K04959]
Itpr3 (121435401): inositol 1,4,5-trisphosphate receptor type 3 isoform X1 [K04960]
121462368: calmodulin-1 [K02183]
Calml4 (121465992): calmodulin-like protein 4 isoform X1 [K02183]
Calml5 (121432548): calmodulin-like protein 5 isoform X1 [K02183]
121432747: calmodulin-like protein 3 [K02183]
Calm2 (121432887): calmodulin-2 [K02183]
Calm1 (121434435): calmodulin-1 [K02183]
Calm3 (121449209): calmodulin-3 [K02183]
Camk2b (121459565): calcium/calmodulin-dependent protein kinase type II subunit beta isoform X1 [K04515; EC 2.7.11.17]
121445229: calcium/calmodulin-dependent protein kinase (CaM kinase) II [K04515; EC 2.7.11.17]
Camk2g (121438612): calcium/calmodulin-dependent protein kinase type II subunit gamma isoform X1 [K04515; EC 2.7.11.17]
Camk2a (121440610): calcium/calmodulin-dependent protein kinase type II subunit alpha isoform X1 [K04515; EC 2.7.11.17]
Camk2d (121449426): calcium/calmodulin-dependent protein kinase type II subunit delta isoform X1 [K04515; EC 2.7.11.17]
Ppp3cc (121461739): serine/threonine-protein phosphatase 2B catalytic subunit gamma isoform isoform X1 [K04348; EC 3.1.3.16]
Ppp3ca (121453244): serine/threonine-protein phosphatase 2B catalytic subunit alpha isoform isoform X1 [K04348; EC 3.1.3.16]
Ppp3cb (121438600): serine/threonine-protein phosphatase 2B catalytic subunit beta isoform isoform X1 [K04348; EC 3.1.3.16]
Prkca (121436286): protein kinase C alpha type [K02677; EC 2.7.11.13]
Prkcb (121458065): protein kinase C beta type [K19662; EC 2.7.11.13]
Prkcg (121449728): protein kinase C gamma type [K19663; EC 2.7.11.13]
Fos (121452580): proto-oncogene c-Fos [K04379]
121440831: neuroendocrine secretory protein 55-like [K04632]
Gnas (121440830): guanine nucleotide-binding protein G(s) subunit alpha isoforms XLas isoform X1 [K04632]
Gnal (121438780): guanine nucleotide-binding protein G(olf) subunit alpha isoform X1 [K04633]
Adcy5 (121461694): adenylate cyclase type 5 [K08045; EC 4.6.1.1]
Prkaca (121455756): cAMP-dependent protein kinase catalytic subunit alpha [K04345; EC 2.7.11.11]
Prkacb (121451033): cAMP-dependent protein kinase catalytic subunit beta isoform X1 [K04345; EC 2.7.11.11]
Creb1 (121433487): cyclic AMP-responsive element-binding protein 1 isoform X1 [K05870]
121439096: cyclic AMP-dependent transcription factor ATF-2 isoform X1 [K04450]
121439299: cyclic AMP-dependent transcription factor ATF-2 isoform X1 [K04450]
Atf4 (121461039): cyclic AMP-dependent transcription factor ATF-4 [K04374]
Creb3l2 (121463404): cyclic AMP-responsive element-binding protein 3-like protein 2 [K09048]
Creb3 (121458259): cyclic AMP-responsive element-binding protein 3 [K09048]
Creb3l3 (121459918): cyclic AMP-responsive element-binding protein 3-like protein 3 isoform X1 [K09048]
Creb3l4 (121450873): cyclic AMP-responsive element-binding protein 3-like protein 4 [K09048]
Creb3l1 (121437635): cyclic AMP-responsive element-binding protein 3-like protein 1 [K09048]
Creb5 (121439698): cyclic AMP-responsive element-binding protein 5 isoform X1 [K09047]
Atf6b (121435241): cyclic AMP-dependent transcription factor ATF-6 beta isoform X1 [K09049]
Mapk12 (121461212): mitogen-activated protein kinase 12 isoform X1 [K04441; EC 2.7.11.24]
Mapk11 (121461365): mitogen-activated protein kinase 11 isoform X1 [K04441; EC 2.7.11.24]
Mapk14 (121435212): mitogen-activated protein kinase 14 isoform X1 [K04441; EC 2.7.11.24]
Mapk13 (121435574): mitogen-activated protein kinase 13 [K04441; EC 2.7.11.24]
Mapk8 (121455025): mitogen-activated protein kinase 8 isoform X1 [K04440; EC 2.7.11.24]
Mapk9 (121456117): mitogen-activated protein kinase 9 isoform X1 [K04440; EC 2.7.11.24]
Mapk10 (121440925): mitogen-activated protein kinase 10 isoform X1 [K04440; EC 2.7.11.24]
121456970: protein phosphatase 1 regulatory subunit 1B isoform X1 [K15494]
121442323: protein phosphatase 1 regulatory subunit 1B isoform X1 [K15494]
Ppp1ca (121454539): serine/threonine-protein phosphatase PP1-alpha catalytic subunit [K06269; EC 3.1.3.16]
Ppp1cc (121446369): serine/threonine-protein phosphatase PP1-gamma catalytic subunit [K06269; EC 3.1.3.16]
Ppp1cb (121432896): serine/threonine-protein phosphatase PP1-beta catalytic subunit [K06269; EC 3.1.3.16]
Scn1a (121433274): sodium channel protein type 1 subunit alpha isoform X1 [K04833]
Cacna1c (121441414): voltage-dependent L-type calcium channel subunit alpha-1C isoform X1 [K04850]
Cacna1d (121454953): voltage-dependent L-type calcium channel subunit alpha-1D isoform X1 [K04851]
Cacna1a (121455716): voltage-dependent P/Q-type calcium channel subunit alpha-1A [K04344]
Cacna1b (121462813): voltage-dependent N-type calcium channel subunit alpha-1B isoform X1 [K04849]
Kcnj3 (121433213): G protein-activated inward rectifier potassium channel 1 [K04997]
Kcnj6 (121461817): G protein-activated inward rectifier potassium channel 2 isoform X1 [K05000]
Kcnj9 (121442059): G protein-activated inward rectifier potassium channel 3 [K05002]
Kcnj5 (121452002): G protein-activated inward rectifier potassium channel 4 [K04999]
Drd3 (121461963): D(3) dopamine receptor isoform X1 [K04146]
Drd4 (121458134): D(4) dopamine receptor [K04147]
Gnai2 (121464390): guanine nucleotide-binding protein G(i) subunit alpha-2 [K04630]
121458947: guanine nucleotide-binding protein G(i) subunit alpha-1 [K04630]
121437910: guanine nucleotide-binding protein G(i) subunit alpha-3 [K04630]
Gnai3 (121446778): guanine nucleotide-binding protein G(i) subunit alpha-3 [K04630]
121434752: guanine nucleotide-binding protein G(i) subunit alpha-1 [K04630]
Gnao1 (121446774): guanine nucleotide-binding protein G(o) subunit alpha isoform X1 [K04534]
121448045: guanine nucleotide-binding protein G(I)/G(S)/G(T) subunit beta-1 [K04536]
121441334: guanine nucleotide-binding protein G(I)/G(S)/G(T) subunit beta-1-like [K04536]
121443529: guanine nucleotide-binding protein G(I)/G(S)/G(T) subunit beta-1 [K04536]
Gnb2 (121445292): guanine nucleotide-binding protein G(I)/G(S)/G(T) subunit beta-2 [K04537]
Gnb3 (121437224): guanine nucleotide-binding protein G(I)/G(S)/G(T) subunit beta-3 [K07825]
Gnb4 (121452935): guanine nucleotide-binding protein subunit beta-4 isoform X1 [K04538]
Gnb5 (121466217): guanine nucleotide-binding protein subunit beta-5 [K04539]
Gng2 (121438645): guanine nucleotide-binding protein G(I)/G(S)/G(O) subunit gamma-2 [K07826]
Gng3 (121454312): guanine nucleotide-binding protein G(I)/G(S)/G(O) subunit gamma-3 [K04540]
121432656: guanine nucleotide-binding protein G(I)/G(S)/G(O) subunit gamma-4 [K04541]
Gng4 (121432753): guanine nucleotide-binding protein G(I)/G(S)/G(O) subunit gamma-4 [K04541]
121452966: guanine nucleotide-binding protein G(I)/G(S)/G(O) subunit gamma-5 [K04542]
Gng5 (121447724): guanine nucleotide-binding protein G(I)/G(S)/G(O) subunit gamma-5 [K04542]
Gng7 (121459792): guanine nucleotide-binding protein G(I)/G(S)/G(O) subunit gamma-7 [K04543]
Gng8 (121450195): guanine nucleotide-binding protein G(I)/G(S)/G(O) subunit gamma-8 [K04544]
Gng10 (121451544): guanine nucleotide-binding protein G(I)/G(S)/G(O) subunit gamma-10 [K04545]
Gng11 (121463435): guanine nucleotide-binding protein G(I)/G(S)/G(O) subunit gamma-11 [K04546]
121447476: guanine nucleotide-binding protein G(I)/G(S)/G(O) subunit gamma-11 [K04546]
Gng14 (121447130): putative guanine nucleotide-binding protein G(I)/G(S)/G(O) subunit gamma-14 [K04347]
Gng12 (121434081): guanine nucleotide-binding protein G(I)/G(S)/G(O) subunit gamma-12 [K04347]
121462469: guanine nucleotide-binding protein G(I)/G(S)/G(O) subunit gamma-13 [K04547]
Gng13 (121463952): guanine nucleotide-binding protein G(I)/G(S)/G(O) subunit gamma-13 [K04547]
Gngt1 (121463507): guanine nucleotide-binding protein G(T) subunit gamma-T1 [K04548]
Gngt2 (121456481): guanine nucleotide-binding protein G(I)/G(S)/G(O) subunit gamma-T2 [K04549]
Drd2 (121438300): D(2) dopamine receptor isoform X1 [K04145]
121455237: beta-arrestin-1 isoform X1 [K04439]
Arrb2 (121456412): beta-arrestin-2 [K04439]
121458738: beta-arrestin-1-like isoform X1 [K04439]
Ppp2cb (121462294): serine/threonine-protein phosphatase 2A catalytic subunit beta isoform isoform X1 [K04382; EC 3.1.3.16]
Ppp2ca (121457153): serine/threonine-protein phosphatase 2A catalytic subunit alpha isoform [K04382; EC 3.1.3.16]
Ppp2r1b (121438281): serine/threonine-protein phosphatase 2A 65 kDa regulatory subunit A beta isoform isoform X1 [K03456]
Ppp2r1a (121449197): serine/threonine-protein phosphatase 2A 65 kDa regulatory subunit A alpha isoform [K03456]
Ppp2r2a (121457440): serine/threonine-protein phosphatase 2A 55 kDa regulatory subunit B alpha isoform [K04354]
Ppp2r2d (121457507): serine/threonine-protein phosphatase 2A 55 kDa regulatory subunit B delta isoform isoform X1 [K04354]
121458392: serine/threonine-protein phosphatase 2A 55 kDa regulatory subunit B delta isoform-like [K04354]
121453633: serine/threonine-protein phosphatase 2A 55 kDa regulatory subunit B beta isoform isoform X1 [K04354]
Ppp2r2c (121436473): protein phosphatase 2, regulatory subunit B, gamma isoform X1 [K04354]
121442259: serine/threonine-protein phosphatase 2A 55 kDa regulatory subunit B beta isoform isoform X1 [K04354]
Ppp2r3b (121455096): serine/threonine-protein phosphatase 2A regulatory subunit B'' subunit beta isoform X1 [K11583]
Ppp2r3a (121464273): serine/threonine-protein phosphatase 2A regulatory subunit B'' subunit alpha isoform X1 [K11583]
Ppp2r3c (121452278): serine/threonine-protein phosphatase 2A regulatory subunit B'' subunit gamma [K11583]
Ppp2r5b (121454177): serine/threonine-protein phosphatase 2A 56 kDa regulatory subunit beta isoform [K11584]
Ppp2r5e (121452145): serine/threonine-protein phosphatase 2A 56 kDa regulatory subunit epsilon isoform [K11584]
Ppp2r5d (121450864): serine/threonine-protein phosphatase 2A 56 kDa regulatory subunit delta isoform isoform X1 [K11584]
Ppp2r5c (121434405): serine/threonine-protein phosphatase 2A 56 kDa regulatory subunit gamma isoform isoform X1 [K11584]
Ppp2r5a (121435833): serine/threonine-protein phosphatase 2A 56 kDa regulatory subunit alpha isoform [K11584]
Akt1 (121434429): RAC-alpha serine/threonine-protein kinase [K04456; EC 2.7.11.1]
Akt2 (121449224): RAC-beta serine/threonine-protein kinase isoform X1 [K04456; EC 2.7.11.1]
Akt3 (121435875): RAC-gamma serine/threonine-protein kinase isoform X1 [K04456; EC 2.7.11.1]
Gsk3a (121450113): glycogen synthase kinase-3 alpha [K08822; EC 2.7.11.26]
Gsk3b (121461919): glycogen synthase kinase-3 beta isoform X1 [K03083; EC 2.7.11.26]
Grin2a (121463917): glutamate receptor ionotropic, NMDA 2A [K05209]
Grin2b (121433987): glutamate receptor ionotropic, NMDA 2B [K05210]
Gria1 (121456665): glutamate receptor 1 isoform X1 [K05197]
Gria2 (121452885): glutamate receptor 2 isoform X1 [K05198]
Gria3 (121439510): glutamate receptor 3 isoform X1 [K05199]
Gria4 (121451688): glutamate receptor 4 isoform X1 [K05200]
Kif5a (121455924): kinesin heavy chain isoform X1 [K10396; EC 5.6.1.3]
Kif5c (121433144): kinesin heavy chain [K10396; EC 5.6.1.3]
Kif5b (121440697): kinesin-1 heavy chain isoform X1 [K10396; EC 5.6.1.3]
Clock (121460743): circadian locomoter output cycles protein kaput isoform X1 [K02223; EC 2.3.1.48]
Bmal1 (121457517): aryl hydrocarbon receptor nuclear translocator-like protein 1 isoform X1 [K02296]
Slc6a3 (121433667): sodium-dependent dopamine transporter isoform X1 [K05036]
121441029: monoamine oxidase [K00274; EC 1.4.3.4]
121441037: monoamine oxidase [K00274; EC 1.4.3.4]
121441131: monoamine oxidase [K00274; EC 1.4.3.4]
121441151: monoamine oxidase [K00274; EC 1.4.3.4]
Tomt (121463688): transmembrane O-methyltransferase [K00545; EC 2.1.1.6]
Comt (121465188): catechol O-methyltransferase [K00545; EC 2.1.1.6]

Compounds on the reference map, across all species:
Calcium cation; L-Tyrosine; Diacylglycerol; Potassium cation; 3,4-Dihydroxy-L-phenylalanine; 3',5'-Cyclic AMP; 3,4-Dihydroxyphenylacetate; D-myo-Inositol 1,4,5-trisphosphate; Sodium cation; Dopamine; Homovanillate; 3-Methoxytyramine

Related pathways:
Tyrosine metabolism; Calcium signaling pathway; Synaptic vesicle cycle; Glutamatergic synapse; Parkinson disease
